Organism: Avicennia marina
Source: MapMan bin assignment (PLAZA 5.0)

Genes assigned to this bin (2):
- MSTRG.19827
- MSTRG.6391

MapMan bin: Lipid metabolism > lipid degradation > triacylglycerol lipase activities > diacyl-/triacylglycerol lipase activities > lipase (Patatin/SDP)
Identifier: 5.7.1.2.1
Parent bin: Lipid metabolism > lipid degradation > triacylglycerol lipase activities > diacyl-/triacylglycerol lipase activities
